Transport, extracellular in Alkaliphilus metalliredigens QYMF
Subsystem of EMBL GEMs Alkaliphilus metalliredigens QYMF, a genome-scale metabolic model of Alkaliphilus metalliredigens QYMF. It holds 35 reactions and 26 genes.
The model file names no subsystems; reactions are grouped by the subsystem or pathway that their identifiers have in BiGG, VMH, KEGG or MetaCyc, so a group may be only a fragment of its pathway.

1. Acetoacetate transport via proton symport (ACACt2)
   Acetoacetate [extracellular space] + H+ [extracellular space] <-> Acetoacetate [cytosol] + H+ [cytosol]

2. Acetaldehyde reversible transport (ACALDt)
   Acetaldehyde [extracellular space] <-> Acetaldehyde [cytosol]
   Genes: none (spontaneous)

3. 2 oxoglutarate reversible transport via symport (AKGt2r)
   2-Oxoglutarate [extracellular space] + H+ [extracellular space] <-> 2-Oxoglutarate [cytosol] + H+ [cytosol]
   Genes: WP_012064588.1

4. L alanine reversible transport via proton symport (ALAt2r)
   L-Alanine [extracellular space] + H+ [extracellular space] <-> L-Alanine [cytosol] + H+ [cytosol]
   Genes: WP_049765339.1

5. Alanine-Sodium symporter (ALAt4)
   L-Alanine [extracellular space] + Sodium [extracellular space] -> L-Alanine [cytosol] + Sodium [cytosol]
   Genes: WP_049765339.1

6. D arabinose reversible transport (ARAB_Dt)
   D Arabinose [extracellular space] <-> D Arabinose [cytosol]

7. ARGtiDF (ARGt5r)
   L-Arginine [extracellular space] <-> L-Arginine [cytosol]
   Genes: WP_012061966.1

8. Benzoate transport (diffusion) (BZt)
   Benzoate [extracellular space] <-> Benzoate [cytosol]
   Genes: none (spontaneous)

9. Lysine/Cadaverine antiporter (CADVt)
   1,5-Diaminopentane [cytosol] + H+ [extracellular space] + L-Lysine [extracellular space] -> H+ [cytosol] + L-Lysine [cytosol] + 1,5-Diaminopentane [extracellular space]

10. LYStiDF (LYSt5r)
   L-Lysine [extracellular space] <-> L-Lysine [cytosol]
   Genes: WP_012061966.1

11. Choline transport via proton symport (CHLt2)
   Choline [extracellular space] + H+ [extracellular space] <-> Choline [cytosol] + H+ [cytosol]
   Genes: WP_012064558.1

12. Citrate transport via sodium symport (CITt4_1)
   Citrate [extracellular space] + Sodium [extracellular space] -> Citrate [cytosol] + Sodium [cytosol]
   Genes: WP_012064329.1

13. CO2 transporter via diffusion (CO2t)
   CO2 [extracellular space] <-> CO2 [cytosol]
   Genes: none (spontaneous)

14. D lactate transport via proton symport (D_LACt2)
   H+ [extracellular space] + D-Lactate [extracellular space] <-> H+ [cytosol] + D-Lactate [cytosol]
   Genes: WP_012062085.1

15. Glyceraldehyde facilitated diffusion (GLYALDt)
   D-Glyceraldehyde [extracellular space] <-> D-Glyceraldehyde [cytosol]

16. Glycine reversible transport via proton symport (GLYt2r)
   Glycine [extracellular space] + H+ [extracellular space] <-> Glycine [cytosol] + H+ [cytosol]
   Genes: WP_049765339.1

17. Guanine reversible transport via proton symport (GUAt2r)
   Guanine [extracellular space] + H+ [extracellular space] -> Guanine [cytosol] + H+ [cytosol]
   Genes: WP_012065532.1

18. H2O transport via diffusion (H2Ot)
   H2O [extracellular space] <-> H2O [cytosol]
   Genes: none (spontaneous)

19. H2St
   Hydrogen sulfide [extracellular space] <-> Hydrogen sulfide [cytosol]
   Genes: none (spontaneous)

20. Hypoxanthine reversible transport via proton symport (HXANt2r)
   H+ [extracellular space] + Hypoxanthine [extracellular space] -> H+ [cytosol] + Hypoxanthine [cytosol]
   Genes: WP_012065532.1

21. L-idonate transport via proton symport, reversible (IDONt2r), EC 3.6.3
   H+ [extracellular space] + L-Idonate [extracellular space] <-> H+ [cytosol] + L-Idonate [cytosol]
   Genes: WP_011971636.1

22. Potassium reversible transport  via proton symport (Kt2r)
   H+ [extracellular space] + Potassium [extracellular space] -> H+ [cytosol] + Potassium [cytosol]
   Genes: WP_012062852.1 or WP_012065379.1 or (WP_012062851.1 and WP_012064399.1)

23. Lactose transport via proton symport (LCTSt)
   H+ [extracellular space] + Lactose [extracellular space] <-> H+ [cytosol] + Lactose [cytosol]

24. Melibiose transport in via symport (MELIBt2)
   H+ [extracellular space] + Melibiose [extracellular space] -> H+ [cytosol] + Melibiose [cytosol]
   Genes: WP_012063234.1

25. Sodium proton antiporter  HNA is 11 (NAt3_1)
   Sodium [cytosol] + H+ [extracellular space] -> H+ [cytosol] + Sodium [extracellular space]
   Genes: WP_012061962.1 or WP_012062394.1 or WP_012062401.1 or WP_012065181.1 or WP_012065182.1 or WP_012065186.1 or WP_012065187.1 or WP_012065369.1 or WP_012065576.1

26. Sodium proton antiporter (H:NA is 1.5) (NAt3_15)
   2 Sodium [cytosol] + 3 H+ [extracellular space] -> 3 H+ [cytosol] + 2 Sodium [extracellular space]
   Genes: WP_012064406.1

27. Ammonia reversible transport (NH4t)
   Ammonium [extracellular space] <-> Ammonium [cytosol]
   Genes: WP_012064483.1 (can also be spontaneous)

28. O2 transport  diffusion (O2t)
   O2 [extracellular space] <-> O2 [cytosol]
   Genes: none (spontaneous)

29. Ornithine transport via diffusion (ORNt)
   Ornithine [extracellular space] <-> Ornithine [cytosol]
   Genes: WP_012061966.1

30. L proline reversible transport via proton symport (PROt2r)
   H+ [extracellular space] + L-Proline [extracellular space] <-> H+ [cytosol] + L-Proline [cytosol]
   Genes: WP_012064097.1

31. Na+/Proline-L symporter (PROt4)
   Sodium [extracellular space] + L-Proline [extracellular space] -> Sodium [cytosol] + L-Proline [cytosol]
   Genes: WP_012064097.1

32. Spermidine transport out via proton antiport (SPMDt3)
   Spermidine [cytosol] + H+ [extracellular space] -> H+ [cytosol] + Spermidine [extracellular space]

33. Succinate transport via proton symport (SUCCt2r)
   H+ [extracellular space] + Succinate [extracellular space] <-> H+ [cytosol] + Succinate [cytosol]
   Genes: WP_012064588.1

34. Uracil transport via facilated diffusion (URAt)
   Uracil [extracellular space] <-> Uracil [cytosol]
   Genes: WP_012062899.1

35. Urea transport via facilitate diffusion (UREAt)
   Urea [extracellular space] <-> Urea [cytosol]